Organism: Hordeum vulgare
Source: MapMan bin assignment (PLAZA 5.0)

Genes assigned to this bin (1):
- Horvu_MOREX_6H01G442400

MapMan bin: Protein biosynthesis > ribosome biogenesis > large ribosomal subunit (LSU) > LSU processome > 60S ribosomal subunit cytoplasmic maturation > maturation factor (OLI2)
Identifier: 17.1.2.2.3.6
Parent bin: Protein biosynthesis > ribosome biogenesis > large ribosomal subunit (LSU) > LSU processome > 60S ribosomal subunit cytoplasmic maturation
